# Bacterial secretion system - Flavobacterium magnum
KEGG pathway fmg03070
Organism: Flavobacterium magnum (Prokaryotes > Bacteria > Bacteroidota > Flavobacterium)
Projected from a reference pathway through KEGG orthologs, so not all of it need apply to this organism.
Only part of this genome's gene assignments is listed here.
Class: Environmental Information Processing > Membrane transport

Genes:
  secE (HYN48_06375): preprotein translocase subunit SecE [K03073]
  HYN48_07990: signal recognition particle-docking protein FtsY [K03110]
  tatC (HYN48_06765): sec-independent protein translocase protein TatC [K03118]
  yajC (HYN48_09255): preprotein translocase subunit YajC [K03210]
  HYN48_02360: transporter [K12340]
  HYN48_05300: transporter [K12340]
  HYN48_08905: TolC family protein [K12340]
  HYN48_09345: transporter [K12340]
